Pathway: Motor proteins - Caretta caretta (Loggerhead turtle)
KEGG pathway ccay04814
Organism: Caretta caretta (Loggerhead turtle) (Eukaryotes > Animals > Reptiles > Testudines)
Projected from a reference pathway through KEGG orthologs, so not all of it need apply to this organism.
Class: Cellular Processes > Cell motility

Genes
- DCTN1 (125635168): dynactin subunit 1 isoform X1 [K04648]
- ACTG1 (125621162): actin, cytoplasmic 2 [K05692]
- ACTL8 (125624242): actin-like protein 8 [K05692]
- 125631072: actin, muscle [K05692]
- ACTBL2 (125636901): LOW QUALITY PROTEIN: beta-actin-like protein 2 [K05692]
- ACTRT3 (125642905): actin-related protein T3 [K05692]
- 125643424: actin, cytoplasmic type 5 [K05692]
- ACTB (125643554): actin, cytoplasmic 1 [K05692]
- 125643988: uncharacterized protein LOC125643988 [K05692]
- 125644321: actin, cytoplasmic type 5-like [K05692]
- MYL1 (125644801): myosin light chain 1 [K05738]
- TNNC1 (125639477): troponin C, slow skeletal and cardiac muscles [K05865]
- 125625068: tubulin alpha-8 chain isoform X1 [K07374]
- 125625787: tubulin alpha-8 chain [K07374]
- 125625934: tubulin alpha-8 chain-like [K07374]
- 125627446: tubulin alpha-1A chain-like [K07374]
- 125627449: tubulin alpha-1B chain [K07374]
- 125627451: tubulin alpha-1C chain [K07374]
- 125630576: tubulin alpha-3 chain [K07374]
- 125630580: tubulin alpha-3 chain-like isoform X1 [K07374]
- 125630581: tubulin alpha-3 chain-like isoform X1 [K07374]
- 125630595: tubulin alpha-3 chain-like [K07374]
- 125643037: tubulin alpha-3 chain [K07374]
- 125644576: tubulin alpha-1D chain-like isoform X1 [K07374]
- TUBA4A (125644587): tubulin alpha-4A chain [K07374]
- TUBB3 (125620886): tubulin beta-3 chain [K07375]
- TUBB (125621669): tubulin beta chain [K07375]
- TUBB1 (125622229): tubulin beta-1 chain [K07375]
- TUBB4B (125623315): tubulin beta-4B chain [K07375]
- TUBB4A (125627594): tubulin beta-4A chain [K07375]
- 125632093: tubulin beta-2 chain [K07375]
- 125632094: tubulin beta-1 chain-like isoform X1 [K07375]
- TUBB6 (125632298): tubulin beta-6 chain isoform X1 [K07375]
- MYO3A (125631330): myosin-IIIa isoform X1 [K08834; EC 2.7.11.1]
- MYO3B (125645111): myosin-IIIb isoform X1 [K08834; EC 2.7.11.1]
- TPM3 (125625632): tropomyosin 3 [K09290]
- MYL2 (125623103): myosin regulatory light chain 2, ventricular/cardiac muscle isoform isoform X1 [K10351]
- MYH10 (125621872): myosin-10 isoform X1 [K10352]
- 125627924: myosin-10-like isoform X1 [K10352]
- MYH9 (125628142): myosin-9 [K10352]
- MYH11 (125643315): myosin-11 isoform X1 [K10352]
- ACTA1 (125633910): actin, alpha skeletal muscle [K10354]
- MYO1H (125622907): unconventional myosin-Ih [K10356]
- MYO1C (125624013): unconventional myosin-Ic isoform X1 [K10356]
- 125625655: unconventional myosin-Ie-like [K10356]
- MYO1D (125626584): unconventional myosin-Id isoform X1 [K10356]
- MYO1F (125627217): unconventional myosin-If [K10356]
- MYO1A (125627840): unconventional myosin-Ia isoform X1 [K10356]
- MYO1G (125631109): unconventional myosin-Ig isoform X1 [K10356]
- MYO1E (125643835): unconventional myosin-Ie isoform X1 [K10356]
- MYO1B (125644927): unconventional myosin-Ib isoform X1 [K10356]
- 125627177: myosin V [K10357]
- MYO5B (125637023): myosin V [K10357]
- MYO5A (125643650): myosin V [K10357]
- MYO5C (125644096): myosin V [K10357]
- MYO6 (125634754): unconventional myosin-VI isoform X1 [K10358]
- MYO7A (125632313): myosin VIIa [K10359]
- MYO9B (125627319): myosin IX [K10360]
- MYO9A (125643281): myosin IX [K10360]
- MYO15B (125621867): LOW QUALITY PROTEIN: myosin XVB [K10361]
- MYO15A (125643385): unconventional myosin-XV [K10361]
- MYO18B (125622999): myosin XVIII [K10362]
- MYO18A (125623722): myosin XVIII [K10362]
- CAPZA1 (125625244): F-actin-capping protein subunit alpha-1 [K10364]
- CAPZA2 (125630352): F-actin-capping protein subunit alpha-2 isoform X1 [K10364]
- CAPZA3 (125630419): F-actin-capping protein subunit alpha-3 [K10364]
- FAM174B (125644440): membrane protein FAM174B isoform X1 [K10364]
- CAPZB (125624395): F-actin-capping protein subunit beta isoform X1 [K10365]
- TNNI1 (125625155): troponin I, slow skeletal muscle [K10371]
- TNNT1 (125628452): troponin T, slow skeletal muscle [K10372]
- TPM1 (125643549): tropomyosin alpha-1 chain isoform X1 [K10373]
- TPM2 (125629283): tropomyosin 2 [K10374]
- TPM4 (125627315): tropomyosin 4 [K10375]
- TUBG1 (125626695): LOW QUALITY PROTEIN: tubulin gamma-1 chain [K10389]
- TUBD1 (125624082): tubulin delta chain isoform X1 [K10390]
- TUBE1 (125634263): tubulin epsilon chain isoform X1 [K10391]
- KIF1B (125624397): kinesin family member 1 [K10392]
- KIF1C (125628724): kinesin family member 1 [K10392]
- KIF1A (125642161): kinesin family member 1 [K10392]
- KIF2B (125621316): kinesin-like protein KIF2B [K10393]
- KIF24 (125636939): kinesin-like protein KIF24 isoform X1 [K10393]
- KIF2A (125637318): kinesin-like protein KIF2A isoform X1 [K10393]
- KIF2C (125641423): kinesin-like protein KIF2C isoform X1 [K10393]
- KIF3A (125641913): kinesin family member 3A [K10394]
- KIF4A (125642362): kinesin family member 4 [K10395]
- KIF5A (125627741): LOW QUALITY PROTEIN: kinesin heavy chain [K10396; EC 5.6.1.3]
- KIF5B (125631296): kinesin-1 heavy chain [K10396; EC 5.6.1.3]
- KIF5C (125644747): kinesin heavy chain isoform X1 [K10396; EC 5.6.1.3]
- KIF9 (125631125): kinesin family member 6/9 [K10397]
- KIF6 (125633758): kinesin family member 6/9 [K10397]
- KIF11 (125640698): kinesin-like protein KIF11 [K10398]
- KIF12 (125624034): kinesin family member 12 [K10399]
- KIF15 (125631731): kinesin family member 15 [K10400]
- KIF18A (125638370): kinesin family member 18A [K10401]
- 125632465: kinesin-like protein KIF20A [K10402]
- KIF20B (125640180): kinesin-like protein KIF20B isoform X1 [K10402]
- KIF20A (125641880): kinesin-like protein KIF20A isoform X1 [K10402]
- KIF22 (125637816): kinesin family member 22 [K10403]
- KIF26A (125638599): kinesin family member 26 [K10404]
- KIFC1 (125621347): kinesin-like protein KIFC1 isoform X1 [K10405; EC 5.6.1.4]
- KIFC3 (125620612): kinesin family member C2/C3 [K10406]
- KIFC2 (125632934): kinesin family member C2/C3 [K10406]
- KLC3 (125629084): kinesin light chain [K10407]
- KLC4 (125633290): kinesin light chain [K10407]
- 125638995: kinesin light chain [K10407]
- KLC2 (125639593): kinesin light chain [K10407]
- DNAH17 (125620996): dynein axonemal heavy chain [K10408]
- DNAH9 (125621115): dynein axonemal heavy chain [K10408]
- DNAH10 (125622866): dynein axonemal heavy chain [K10408]
- DNAH2 (125628586): dynein axonemal heavy chain [K10408]
- DNAH11 (125631518): dynein axonemal heavy chain [K10408]
- 125631940: dynein axonemal heavy chain [K10408]
- DNAH5 (125632016): dynein axonemal heavy chain [K10408]
- DNAH14 (125633682): dynein axonemal heavy chain [K10408]
- DNAH8 (125633751): dynein axonemal heavy chain [K10408]
- DNAH6 (125637245): dynein axonemal heavy chain [K10408]
- DNAH12 (125639519): dynein axonemal heavy chain [K10408]
- DNAH1 (125639881): dynein axonemal heavy chain [K10408]
- DNAH3 (125643821): dynein axonemal heavy chain [K10408]
- DNAH7 (125644481): dynein axonemal heavy chain [K10408]
- DNAI1 (125637470): dynein axonemal intermediate chain 1 [K10409]
- DNALI1 (125624626): dynein axonemal light intermediate chain 1 [K10410]
- DNAL1 (125638871): dynein axonemal light chain 1 [K10411]
- DNAL4 (125629014): dynein axonemal light chain 4 [K10412]
- DYNC1H1 (125638348): cytoplasmic dynein 1 heavy chain 1 [K10413]
- DYNC2H1 (125633968): cytoplasmic dynein 2 heavy chain 1 isoform X1 [K10414]
- DYNC1I1 (125631446): cytoplasmic dynein 1 intermediate chain 1 isoform X1 [K10415]
- DYNC1I2 (125644518): cytoplasmic dynein 1 intermediate chain 2 isoform X1 [K10415]
- DYNC1LI1 (125631648): cytoplasmic dynein 1 light intermediate chain 1 [K10416]
- DYNC1LI2 (125645288): cytoplasmic dynein 1 light intermediate chain 2 isoform X1 [K10416]
- DYNC2LI1 (125633567): cytoplasmic dynein 2 light intermediate chain 1 isoform X1 [K10417]
- DYNLL1 (125622859): dynein light chain LC8-type [K10418]
- DYNLL2 (125623953): dynein light chain LC8-type [K10418]
- 125628705: dynein light chain LC8-type [K10418]
- DYNLRB2 (125620758): dynein light chain roadblock-type [K10419]
- DYNLRB1 (125622404): dynein light chain roadblock-type [K10419]
- DYNLT1 (125634019): dynein light chain Tctex-type 1/3 [K10420]
- DYNLT3 (125642640): dynein light chain Tctex-type 1/3 [K10420]
- DCTN2 (125627750): dynactin subunit 2 [K10424]
- 125636708: dynactin subunit 3-like [K10425]
- DCTN3 (125636709): dynactin subunit 3 isoform X1 [K10425]
- DCTN4 (125640868): dynactin subunit 4 isoform X1 [K10426]
- DCTN5 (125643823): dynactin subunit 5 [K10427]
- DCTN6 (125635597): dynactin subunit 6 isoform X1 [K10428]
- DNAI2 (125621167): dynein axonemal intermediate chain 2 [K11143]
- CENPE (125635544): centromere-associated protein E isoform X1 [K11498]
- TNNC2 (125622172): troponin C, skeletal muscle [K12042]
- TNNI2 (125638016): troponin I, fast skeletal muscle [K12043]
- TNNI3 (125627902): troponin I, cardiac muscle [K12044]
- TNNT2 (125624983): troponin T, cardiac muscle [K12045]
- TNNT3 (125638029): troponin T, fast skeletal muscle [K12046]
- ACTA2 (125639643): actin, aortic smooth muscle [K12313]
- ACTC1 (125638353): actin, alpha cardiac muscle 1 [K12314]
- 125638493: actin, aortic smooth muscle [K12314]
- ACTG2 (125626295): actin, gamma-enteric smooth muscle [K12315]
- MYO10 (125644827): myosin X [K12559]
- MYL3 (125631134): myosin light chain 3 [K12749]
- MYL4 (125626860): myosin light chain 4 [K12750]
- 125627674: myosin light polypeptide 6-like isoform X1 [K12751]
- 125627675: myosin light polypeptide 6 isoform X1 [K12751]
- MYL5 (125637243): myosin light chain 5 [K12753]
- MYL7 (125626442): myosin regulatory light chain 2, atrial isoform [K12754]
- MYL9 (125622365): myosin regulatory light polypeptide 9 [K12755]
- MYL10 (125624016): myosin regulatory light chain 10 [K12756]
- 125632341: myosin regulatory light chain 2, smooth muscle minor isoform [K12757]
- 125632342: myosin regulatory light chain 12B-like [K12757]
- MYL11 (125638959): myosin regulatory light chain 2, skeletal muscle isoform [K12758]
- STARD9 (125638716): stAR-related lipid transfer protein 9 [K16491]
- HOOK3 (125637299): protein Hook homolog 3 isoform X1 [K16536]
- ACTR1B (125626514): beta-centractin [K16575]
- ACTR1A (125640073): alpha-centractin [K16575]
- ACTR10 (125638479): actin-related protein 10 isoform X1 [K16576]
- BICDL1 (125622795): BICD family-like cargo adapter 1 [K16756]
- BICDL2 (125638673): BICD family-like cargo adapter 2 [K16756]
- KIF23 (125643848): kinesin-like protein KIF23 isoform X1 [K17387]
- MYO16 (125638777): myosin XVI [K17481]
- 125622173: myosin heavy chain 6/7 [K17751]
- MYH7 (125622174): myosin heavy chain 6/7 [K17751]
- KIF13A (125632177): kinesin family member 13 [K17914]
- KIF13B (125634719): kinesin family member 13 [K17914]
- KIF14 (125640894): kinesin family member 14 [K17915]
- KIF16B (125633404): kinesin family member 16B [K17916]
- KIF25 (125633953): kinesin family member 25 [K18627]
- KIF7 (125643921): kinesin family member 7 [K18806]
- KIF3B (125621977): kinesin family member 3B [K20196]
- KIF3C (125634809): kinesin family member 3C [K20197]
- KIF17 (125624414): kinesin family member 17 [K20198]
- MYO7B (125642863): myosin VIIb [K21868]
- KIF21B (125625274): kinesin family member 21 [K24185]
- KIF21A (125630398): kinesin family member 21 [K24185]
- KIF27 (125636932): kinesin family member 27 [K24186]
- 125621053: myosin heavy chain, skeletal muscle, adult-like isoform X1 [K24220]
- MYH7B (125622574): myosin-7B isoform X1 [K24220]
- DNAI3 (125640816): dynein axonemal intermediate chain 3 [K24722]
- DNAI4 (125641649): dynein axonemal intermediate chain 4 [K24723]
- KIFAP3 (125640996): kinesin-associated protein 3 [K25388]
- DYNLT2 (125633943): dynein light chain Tctex-type 2 [K25419]
- DYNLT4 (125641458): dynein light chain Tctex-type 4 [K25420]
- DYNLT5 (125641641): dynein light chain Tctex-type 5 [K25421]
- MYO19 (125624145): myosin XIX [K25838]
- KIF18B (125626605): kinesin-like protein KIF18B isoform X1 [K26156]
- KIF19 (125621164): kinesin family member 19 [K26157]
- 125644350: kinesin family member 19 [K26157]
